Ethanolamine degradation in Flavonifractor plautii 1_3_50AFAA

Class: Amine and polyamine degradation. Proteins placed by automatic annotation (unreviewed entries).

Member: ethanolamine ammonia-lyase (EC 4.3.1.7). Genes: eutC (HMPREF9460_02654, A0A096B5E3), eutB (HMPREF9460_02114, A0A096B7C0), eutB (HMPREF9460_00595, A0A096BC16), eutB (HMPREF9460_02653, A0A096CIG1), eutC (HMPREF9460_02116, A0A096CKA5), eutC (HMPREF9460_00594, A0A096CQ75)
  ethanolamine = acetaldehyde + NH4(+) [RHEA:15313]
